A KEGG organism pathway
Organism: Microbacterium fluminis CJ88
Derived from the reference map by orthology, which does not show that the pathway is active here.
Only part of this genome's gene assignments is listed here.

## Reactions
- Propanoyl-CoA <=> Propionyladenylate. Propionyladenylate + CoA <=> AMP + Propanoyl-CoA (R00926, EC 6.2.1.1). Catalysed by acetyl-CoA synthetase: acs (ACSJDX_02090), acs (ACSJDX_06345).
- Propionyladenylate <=> Propanoate. ATP + Propanoate <=> Diphosphate + Propionyladenylate (R01354, EC 6.2.1.1). Catalysed by acetyl-CoA synthetase: acs.
- Enzyme N6-(dihydrolipoyl)lysine => Enzyme N6-(lipoyl)lysine. Enzyme N6-(dihydrolipoyl)lysine + NAD+ <=> Enzyme N6-(lipoyl)lysine + NADH + H+ (R07618, EC 1.8.1.4). Catalysed by dihydrolipoyl dehydrogenase: lpdA (ACSJDX_13810).
- Succinate <=> Succinyl-CoA. ATP + Succinate + CoA <=> ADP + Orthophosphate + Succinyl-CoA (R00405, EC 6.2.1.5). Catalysed by succinyl-CoA synthetase alpha subunit: sucD (ACSJDX_00615); succinyl-CoA synthetase beta subunit: sucC (ACSJDX_00620).

Name of this pathway: Propanoate metabolism - Microbacterium fluminis CJ88
KEGG pathway mflm00640
Class: Metabolism > Carbohydrate metabolism
